Glutathione metabolism in Roseibium suaedae

Class: Sulfur metabolism. Proteins placed by automatic annotation (unreviewed entries).

Member: glutathione gamma-glutamate hydrolase (EC 3.4.19.13); gamma-glutamyltransferase (EC 2.3.2.2). Genes: SAMN05444272_2242 (A0A1M7HJ06)
  glutathione + H2O = L-cysteinylglycine + L-glutamate [RHEA:28807]
  an N-terminal (5-L-glutamyl)-[peptide] + an alpha-amino acid = 5-L-glutamyl amino acid + an N-terminal L-alpha-aminoacyl-[peptide] [RHEA:23904]
  an S-substituted glutathione + H2O = an S-substituted L-cysteinylglycine + L-glutamate [RHEA:59468]
Member: glutathione gamma-glutamate hydrolase (EC 3.4.19.13); gamma-glutamyltransferase (EC 2.3.2.2). Genes: SAMN05444272_2040 (A0A1M7GWE1)
  glutathione + H2O = L-cysteinylglycine + L-glutamate [RHEA:28807]
  an S-substituted glutathione + H2O = an S-substituted L-cysteinylglycine + L-glutamate [RHEA:59468]
  an N-terminal (5-L-glutamyl)-[peptide] + an alpha-amino acid = 5-L-glutamyl amino acid + an N-terminal L-alpha-aminoacyl-[peptide] [RHEA:23904]
